LOC_Os02g43820 targets (part 1 of 11)
Oryza sativa Japonica Group, PlantRegMap

Genes with the motif in their promoter (17433):
LOC_Os11g06310, LOC_Os12g35920, LOC_Os10g26240, LOC_Os02g55630, LOC_Os09g19850, LOC_Os06g42250, LOC_Os01g72210, LOC_Os09g36430, LOC_Os12g13730, LOC_Os08g21770, LOC_Os02g36440, LOC_Os10g40324, LOC_Os10g06600, LOC_Os10g39110, LOC_Os01g54450, LOC_Os06g09810, LOC_Os04g34900, LOC_Os09g27060, LOC_Os08g40020, LOC_Os02g48250, LOC_Os09g30360, LOC_Os02g36540, LOC_Os02g08360, LOC_Os02g53430, LOC_Os02g12220,
LOC_Os09g04380, LOC_Os03g40550, LOC_Os08g27060, LOC_Os02g49380, LOC_Os12g23960, LOC_Os08g16700, LOC_Os10g24880, LOC_Os11g34860, LOC_Os03g41530, LOC_Os05g15100, LOC_Os06g44240, LOC_Os07g34380, LOC_Os07g48190, LOC_Os09g37290, LOC_Os09g02690, LOC_Os10g35330, LOC_Os02g18784, LOC_Os10g32960, LOC_Os03g24890, LOC_Os05g01470, LOC_Os06g21650, LOC_Os05g46220, LOC_Os01g13500, LOC_Os05g18540, LOC_Os12g14120,
LOC_Os01g18390, LOC_Os11g05360, LOC_Os01g64690, LOC_Os02g34540, LOC_Os03g37915, LOC_Os01g18200, LOC_Os07g46240, LOC_Os03g02730, LOC_Os07g04510, LOC_Os01g59680, LOC_Os11g04050, LOC_Os06g10240, LOC_Os05g30860, LOC_Os08g23880, LOC_Os08g04970, LOC_Os05g11380, LOC_Os06g43090, LOC_Os06g19220, LOC_Os08g24140, LOC_Os01g16230, LOC_Os07g30380, LOC_Os02g21260, LOC_Os07g41750, LOC_Os06g28170, LOC_Os01g11070,
LOC_Os05g14194, LOC_Os09g01690, LOC_Os05g21140, LOC_Os03g25370, LOC_Os02g03660, LOC_Os05g05560, LOC_Os01g70525, LOC_Os08g31110, LOC_Os10g36260, LOC_Os02g29520, LOC_Os09g10620, LOC_Os06g12950, LOC_Os05g35420, LOC_Os06g43630, LOC_Os04g28074, LOC_Os02g44470, LOC_Os01g18744, LOC_Os05g10590, LOC_Os10g34560, LOC_Os10g09680, LOC_Os06g12400, LOC_Os07g23169, LOC_Os04g35440, LOC_Os12g38380, LOC_Os06g28560,
LOC_Os03g03730, LOC_Os06g05640, LOC_Os02g43870, LOC_Os02g24920, LOC_Os03g34020, LOC_Os09g37890, LOC_Os12g43320, LOC_Os01g55880, LOC_Os10g41829, LOC_Os08g20020, LOC_Os06g29880, LOC_Os03g04150, LOC_Os06g30420, LOC_Os05g17680, LOC_Os11g10530, LOC_Os11g40960, LOC_Os08g44310, LOC_Os12g17170, LOC_Os07g07630, LOC_Os05g40590, LOC_Os10g04880, LOC_Os11g46820, LOC_Os10g28400, LOC_Os02g32410, LOC_Os04g31670,
LOC_Os05g07210, LOC_Os12g37160, LOC_Os08g41980, LOC_Os11g37130, LOC_Os07g34280, LOC_Os04g11990, LOC_Os02g10614, LOC_Os03g05806, LOC_Os02g29880, LOC_Os11g10330, LOC_Os12g17370, LOC_Os08g40410, LOC_Os03g58670, LOC_Os10g26670, LOC_Os09g01580, LOC_Os07g13140, LOC_Os11g04940, LOC_Os03g44430, LOC_Os10g22770, LOC_Os03g29140, LOC_Os02g02275, LOC_Os08g39060, LOC_Os03g59700, LOC_Os06g03070, LOC_Os07g16240,
LOC_Os04g38060, LOC_Os02g28570, LOC_Os04g39260, LOC_Os09g24640, LOC_Os01g05410, LOC_Os01g06570, LOC_Os05g18960, LOC_Os07g10620, LOC_Os09g12810, LOC_Os08g35880, LOC_Os03g21660, LOC_Os03g11080, LOC_Os12g05890, LOC_Os12g40030, LOC_Os09g02350, LOC_Os02g53290, LOC_Os06g02010, LOC_Os01g61210, LOC_Os05g05740, LOC_Os04g58555, LOC_Os04g11940, LOC_Os01g01420, LOC_Os10g14814, LOC_Os02g26890, LOC_Os05g45110,
LOC_Os02g55010, LOC_Os09g30498, LOC_Os09g33480, LOC_Os02g08120, LOC_Os12g19130, LOC_Os07g01650, LOC_Os04g32090, LOC_Os12g07580, LOC_Os12g40180, LOC_Os08g28090, LOC_Os03g13910, LOC_Os07g37156, LOC_Os09g17750, LOC_Os11g36200, LOC_Os09g26900, LOC_Os01g01960, LOC_Os03g01770, LOC_Os07g13860, LOC_Os05g38020, LOC_Os04g34170, LOC_Os02g55658, LOC_Os02g12100, LOC_Os02g14710, LOC_Os02g17380, LOC_Os05g45420,
LOC_Os04g36660, LOC_Os05g24810, LOC_Os05g36900, LOC_Os08g35900, LOC_Os06g14500, LOC_Os01g11980, LOC_Os11g36740, LOC_Os04g35580, LOC_Os07g07890, LOC_Os02g51050, LOC_Os08g02600, LOC_Os06g47294, LOC_Os09g08370, LOC_Os12g44010, LOC_Os10g41470, LOC_Os02g01130, LOC_Os06g29010, LOC_Os03g45440, LOC_Os04g52250, LOC_Os08g02340, LOC_Os01g66020, LOC_Os02g38480, LOC_Os07g39730, LOC_Os05g37580, LOC_Os03g52200,
LOC_Os02g36670, LOC_Os05g06670, LOC_Os04g46690, LOC_Os01g10420, LOC_Os06g39400, LOC_Os08g16210, LOC_Os02g08370, LOC_Os11g04060, LOC_Os10g27000, LOC_Os01g21920, LOC_Os08g05260, LOC_Os03g20350, LOC_Os08g43510, LOC_Os11g28740, LOC_Os01g25700, LOC_Os05g30990, LOC_Os03g42060, LOC_Os09g35010, LOC_Os01g08890, LOC_Os03g62780, LOC_Os04g45210, LOC_Os05g50360, LOC_Os03g50050, LOC_Os04g44880, LOC_Os08g17950,
LOC_Os01g16110, LOC_Os11g36600, LOC_Os11g16760, LOC_Os11g40480, LOC_Os08g15790, LOC_Os01g06290, LOC_Os02g01280, LOC_Os08g20644, LOC_Os10g18704, LOC_Os01g07870, LOC_Os05g18419, LOC_Os05g49790, LOC_Os04g11450, LOC_Os04g42580, LOC_Os07g34150, LOC_Os09g14680, LOC_Os05g04110, LOC_Os04g53994, LOC_Os04g27410, LOC_Os02g57670, LOC_Os05g11040, LOC_Os07g40200, LOC_Os08g40860, LOC_Os09g10160, LOC_Os10g36580,
LOC_Os05g41690, LOC_Os10g37580, LOC_Os01g38440, LOC_Os06g48750, LOC_Os05g33900, LOC_Os12g41090, LOC_Os02g16480, LOC_Os01g39040, LOC_Os10g19240, LOC_Os12g43090, LOC_Os05g40180, LOC_Os01g08670, LOC_Os04g40620, LOC_Os04g20650, LOC_Os03g13310, LOC_Os10g17470, LOC_Os01g13150, LOC_Os07g42560, LOC_Os05g23460, LOC_Os10g33600, LOC_Os05g05960, LOC_Os08g39260, LOC_Os04g53440, LOC_Os12g31490, LOC_Os11g03720,
LOC_Os05g39370, LOC_Os10g33780, LOC_Os03g05710, LOC_Os01g42870, LOC_Os08g26810, LOC_Os07g31200, LOC_Os12g27500, LOC_Os02g45220, LOC_Os12g37780, LOC_Os08g34150, LOC_Os02g08060, LOC_Os08g40630, LOC_Os08g14760, LOC_Os05g42360, LOC_Os07g36880, LOC_Os03g60730, LOC_Os08g19000, LOC_Os08g16130, LOC_Os01g54540, LOC_Os09g31490, LOC_Os12g35700, LOC_Os04g25320, LOC_Os02g35240, LOC_Os05g51820, LOC_Os11g28390,
LOC_Os01g16640, LOC_Os05g23200, LOC_Os06g05368, LOC_Os04g20380, LOC_Os10g28420, LOC_Os08g07020, LOC_Os08g32060, LOC_Os01g06600, LOC_Os09g02640, LOC_Os04g03530, LOC_Os09g25440, LOC_Os02g35720, LOC_Os07g19190, LOC_Os07g12650, LOC_Os05g27950, LOC_Os02g34170, LOC_Os07g12290, LOC_Os02g30450, LOC_Os08g14410, LOC_Os01g50934, LOC_Os05g25220, LOC_Os12g13190, LOC_Os12g34874, LOC_Os02g18820, LOC_Os07g44940,
LOC_Os03g55300, LOC_Os04g42030, LOC_Os04g35480, LOC_Os01g21510, LOC_Os02g45470, LOC_Os06g01710, LOC_Os01g06040, LOC_Os07g08780, LOC_Os06g17700, LOC_Os11g37360, LOC_Os08g28690, LOC_Os01g08560, LOC_Os05g10310, LOC_Os04g32720, LOC_Os08g21554, LOC_Os09g38890, LOC_Os08g07140, LOC_Os09g21050, LOC_Os12g07060, LOC_Os06g51180, LOC_Os03g17610, LOC_Os01g03210, LOC_Os10g17489, LOC_Os11g05935, LOC_Os06g33750,
LOC_Os05g30810, LOC_Os11g07912, LOC_Os06g48930, LOC_Os11g02810, LOC_Os01g65370, LOC_Os10g27190, LOC_Os07g48070, LOC_Os07g23860, LOC_Os06g06520, LOC_Os08g24500, LOC_Os11g24420, LOC_Os08g22600, LOC_Os11g03320, LOC_Os03g56590, LOC_Os02g39040, LOC_Os03g58430, LOC_Os08g03670, LOC_Os05g34640, LOC_Os06g37290, LOC_Os07g23310, LOC_Os07g07450, LOC_Os04g23689, LOC_Os12g34300, LOC_Os05g03200, LOC_Os12g42480,
LOC_Os04g47520, LOC_Os12g22390, LOC_Os05g04750, LOC_Os03g63560, LOC_Os11g30540, LOC_Os05g48422, LOC_Os12g01540, LOC_Os02g39290, LOC_Os03g36750, LOC_Os02g15370, LOC_Os07g48480, LOC_Os08g29950, LOC_Os09g36440, LOC_Os08g07520, LOC_Os03g16700, LOC_Os03g61019, LOC_Os05g43330, LOC_Os05g25070, LOC_Os12g24960, LOC_Os10g40210, LOC_Os02g19860, LOC_Os10g03300, LOC_Os10g08670, LOC_Os04g57480, LOC_Os10g43060,
LOC_Os03g39040, LOC_Os07g34620, LOC_Os12g10450, LOC_Os05g16990, LOC_Os09g30140, LOC_Os06g03130, LOC_Os04g54590, LOC_Os05g23720, LOC_Os03g49600, LOC_Os06g42810, LOC_Os04g53612, LOC_Os06g39830, LOC_Os06g16210, LOC_Os01g15550, LOC_Os07g45770, LOC_Os06g07430, LOC_Os12g14360, LOC_Os02g57870, LOC_Os01g42800, LOC_Os04g38026, LOC_Os11g16520, LOC_Os01g40080, LOC_Os03g44880, LOC_Os01g70690, LOC_Os04g45410,
LOC_Os03g37760, LOC_Os05g10220, LOC_Os11g42280, LOC_Os05g51250, LOC_Os04g22570, LOC_Os02g32760, LOC_Os11g43220, LOC_Os02g32020, LOC_Os03g10180, LOC_Os05g44980, LOC_Os02g46710, LOC_Os04g11860, LOC_Os08g31730, LOC_Os11g04440, LOC_Os05g26420, LOC_Os04g27080, LOC_Os08g03690, LOC_Os11g17620, LOC_Os01g70180, LOC_Os05g51640, LOC_Os02g36530, LOC_Os01g28050, LOC_Os06g46470, LOC_Os08g36170, LOC_Os05g03560,
LOC_Os01g67940, LOC_Os02g02380, LOC_Os04g46800, LOC_Os04g29530, LOC_Os12g16730, LOC_Os09g32800, LOC_Os08g28890, LOC_Os01g68310, LOC_Os02g52280, LOC_Os11g14220, LOC_Os07g17360, LOC_Os07g43190, LOC_Os03g38930, LOC_Os01g58770, LOC_Os10g31520, LOC_Os07g47910, LOC_Os03g64390, LOC_Os06g37340, LOC_Os04g20510, LOC_Os11g02180, LOC_Os02g34950, LOC_Os07g35710, LOC_Os07g32470, LOC_Os03g25920, LOC_Os10g10880,
LOC_Os02g27610, LOC_Os02g10890, LOC_Os08g03870, LOC_Os05g04160, LOC_Os05g37320, LOC_Os02g19020, LOC_Os08g09780, LOC_Os06g44200, LOC_Os05g26560, LOC_Os01g21800, LOC_Os01g54370, LOC_Os03g14860, LOC_Os10g41050, LOC_Os11g39220, LOC_Os01g37842, LOC_Os08g18030, LOC_Os01g04530, LOC_Os01g10180, LOC_Os02g12320, LOC_Os01g54660, LOC_Os03g47016, LOC_Os01g66120, LOC_Os06g49140, LOC_Os05g41480, LOC_Os06g47450,
LOC_Os08g01200, LOC_Os03g41920, LOC_Os01g62530, LOC_Os02g54750, LOC_Os01g27510, LOC_Os08g16950, LOC_Os05g48800, LOC_Os06g24260, LOC_Os03g33920, LOC_Os01g35990, LOC_Os02g39100, LOC_Os05g12680, LOC_Os09g12500, LOC_Os07g31610, LOC_Os03g56670, LOC_Os01g64060, LOC_Os06g10440, LOC_Os11g08180, LOC_Os08g15170, LOC_Os02g49570, LOC_Os11g08240, LOC_Os04g52740, LOC_Os04g57780, LOC_Os03g37030, LOC_Os04g26841,
LOC_Os02g01160, LOC_Os06g13910, LOC_Os02g28465, LOC_Os05g44060, LOC_Os04g21610, LOC_Os09g02420, LOC_Os02g04260, LOC_Os05g25930, LOC_Os08g41600, LOC_Os01g48210, LOC_Os02g54860, LOC_Os07g36280, LOC_Os04g46110, LOC_Os01g64920, LOC_Os03g38260, LOC_Os05g46210, LOC_Os05g01430, LOC_Os07g41014, LOC_Os01g41340, LOC_Os03g11200, LOC_Os06g31290, LOC_Os02g28630, LOC_Os06g07570, LOC_Os06g12210, ChrSy.fgenesh.gene.20,
LOC_Os10g01460, LOC_Os08g30620, LOC_Os10g18660, LOC_Os05g18670, LOC_Os08g25864, LOC_Os04g43350, LOC_Os02g21770, LOC_Os04g44420, LOC_Os06g05900, LOC_Os05g35430, LOC_Os08g39670, LOC_Os11g45250, LOC_Os09g09700, LOC_Os04g34760, LOC_Os08g05300, LOC_Os06g20410, LOC_Os06g46100, LOC_Os09g39180, LOC_Os09g29370, LOC_Os05g22590, LOC_Os09g10300, LOC_Os02g40540, LOC_Os07g22870, LOC_Os04g04790, LOC_Os02g54820,
LOC_Os02g43490, LOC_Os11g09530, LOC_Os12g36710, LOC_Os08g34910, LOC_Os03g42010, LOC_Os09g07560, LOC_Os07g44650, LOC_Os05g13950, LOC_Os08g10790, LOC_Os05g39340, LOC_Os02g31210, LOC_Os11g12170, LOC_Os08g01440, LOC_Os01g37720, LOC_Os06g42040, LOC_Os06g40130, LOC_Os01g62560, LOC_Os02g52900, LOC_Os08g32740, LOC_Os12g05640, LOC_Os11g22460, LOC_Os01g24420, LOC_Os01g58780, LOC_Os04g44170, LOC_Os08g44450,
LOC_Os04g55540, LOC_Os07g12370, LOC_Os11g16560, LOC_Os03g52280, LOC_Os08g33800, LOC_Os10g33680, LOC_Os09g08060, LOC_Os06g23580, LOC_Os03g30680, LOC_Os03g15280, LOC_Os06g43044, LOC_Os10g23830, LOC_Os04g26620, LOC_Os11g19470, LOC_Os11g18830, LOC_Os02g03110, LOC_Os01g49270, LOC_Os03g57190, LOC_Os06g38430, LOC_Os03g48850, LOC_Os08g42240, LOC_Os08g07320, LOC_Os12g10700, LOC_Os10g10560, LOC_Os03g27890,
LOC_Os03g57530, LOC_Os08g40140, LOC_Os01g15420, LOC_Os09g15460, LOC_Os04g13410, LOC_Os11g20170, TIP5;1, LOC_Os10g34290, LOC_Os02g36360, LOC_Os06g21640, LOC_Os06g09950, LOC_Os06g44640, LOC_Os11g36170, LOC_Os01g55020, LOC_Os06g23540, LOC_Os08g14490, LOC_Os06g45360, LOC_Os09g24320, LOC_Os09g23850, LOC_Os03g30720, LOC_Os12g15450, LOC_Os09g07780, LOC_Os11g14530, LOC_Os01g71510, LOC_Os08g11060,
LOC_Os11g26100, LOC_Os12g33580, LOC_Os05g08600, LOC_Os10g24190, LOC_Os05g48160, LOC_Os03g38090, LOC_Os05g23550, LOC_Os03g55094, LOC_Os11g02800, LOC_Os12g05030, LOC_Os01g09340, LOC_Os03g26420, LOC_Os05g04850, LOC_Os09g20800, LOC_Os12g17230, LOC_Os09g04360, LOC_Os05g45600, LOC_Os04g14970, 60SP0, LOC_Os04g40500, LOC_Os01g53500, LOC_Os03g38880, LOC_Os02g11750, LOC_Os05g15180, LOC_Os05g51630,
LOC_Os04g13460, LOC_Os01g73070, LOC_Os01g26930, LOC_Os05g47890, LOC_Os05g39400, LOC_Os06g12120, LOC_Os06g18160, LOC_Os08g34330, LOC_Os09g29050, LOC_Os08g06260, LOC_Os06g45020, LOC_Os09g23200, LOC_Os11g11880, LOC_Os11g28430, LOC_Os07g10340, LOC_Os01g34810, LOC_Os04g49590, LOC_Os03g46310, LOC_Os04g50990, LOC_Os10g26280, LOC_Os08g25660, LOC_Os07g43180, LOC_Os03g36790, LOC_Os01g03280, LOC_Os10g37650,
LOC_Os04g56220, LOC_Os04g51020, LOC_Os07g43960, LOC_Os03g08410, LOC_Os01g07640, LOC_Os08g06840, LOC_Os04g11480, LOC_Os12g32060, LOC_Os09g19750, LOC_Os11g05450, LOC_Os06g05910, LOC_Os09g07390, LOC_Os07g38090, LOC_Os10g33070, LOC_Os01g40620, LOC_Os06g09630, LOC_Os07g36450, LOC_Os10g24300, LOC_Os10g31864, LOC_Os03g24170, LOC_Os06g43570, LOC_Os02g36060, LOC_Os09g23880, LOC_Os07g13580, LOC_Os03g49610,
LOC_Os12g40860, LOC_Os01g23940, LOC_Os10g12548, LOC_Os11g39120, LOC_Os04g24070, LOC_Os11g40030, LOC_Os02g47060, LOC_Os12g35890, LOC_Os10g37520, LOC_Os06g40250, LOC_Os06g21660, LOC_Os11g05300, LOC_Os10g42100, LOC_Os11g08569, LOC_Os04g43030, LOC_Os04g55220, LOC_Os02g30350, LOC_Os02g40430, LOC_Os06g42780, LOC_Os10g04010, LOC_Os10g07440, LOC_Os10g19820, LOC_Os02g37870, LOC_Os09g10630, LOC_Os04g26510,
LOC_Os01g49350, LOC_Os03g22460, LOC_Os04g04930, LOC_Os07g46130, LOC_Os04g20990, LOC_Os02g53169, LOC_Os03g38510, LOC_Os01g72780, LOC_Os11g31880, LOC_Os04g44090, LOC_Os03g01390, LOC_Os12g10150, LOC_Os03g32020, LOC_Os04g11070, LOC_Os08g06290, LOC_Os08g20420, LOC_Os01g43700, LOC_Os09g01280, LOC_Os03g47910, LOC_Os07g13120, LOC_Os04g30820, LOC_Os11g28510, LOC_Os11g37660, LOC_Os01g70310, LOC_Os06g16840,
LOC_Os11g28830, LOC_Os09g18330, LOC_Os09g36900, LOC_Os03g58380, LOC_Os09g32944, LOC_Os05g14810, LOC_Os10g39830, LOC_Os05g06860, LOC_Os01g73110, LOC_Os08g35060, LOC_Os03g42040, LOC_Os04g04950, LOC_Os08g39480, LOC_Os10g35760, LOC_Os05g38280, LOC_Os01g71180, LOC_Os11g06850, LOC_Os08g26800, LOC_Os03g52780, LOC_Os04g39220, LOC_Os01g18584, LOC_Os11g14320, LOC_Os08g26530, LOC_Os09g38310, LOC_Os06g44910,
LOC_Os01g11360, LOC_Os08g42040, LOC_Os02g36860, LOC_Os02g05720, LOC_Os02g46760, LOC_Os02g31020, LOC_Os08g42380, LOC_Os05g10754, LOC_Os09g36800, LOC_Os06g13650, LOC_Os06g42650, LOC_Os09g03400, LOC_Os02g57590, LOC_Os08g31340, LOC_Os04g04610, LOC_Os07g30950, LOC_Os10g17180, LOC_Os02g51200, LOC_Os01g68970, LOC_Os05g30695, LOC_Os09g20550, LOC_Os07g15390, LOC_Os08g02140, LOC_Os07g10400, LOC_Os01g65320,
LOC_Os12g06970, LOC_Os03g21850, LOC_Os02g29430, LOC_Os06g44770, LOC_Os11g44780, LOC_Os07g02490, LOC_Os02g58090, LOC_Os07g18090, LOC_Os11g40680, LOC_Os12g14720, LOC_Os04g19850, LOC_Os03g19240, LOC_Os08g40780, LOC_Os01g59710, LOC_Os06g17280, LOC_Os05g44530, LOC_Os07g47530, LOC_Os10g25250, LOC_Os03g14410, LOC_Os02g47870, LOC_Os06g44130, LOC_Os03g50570, LOC_Os08g37550, LOC_Os07g01620, LOC_Os02g16544,
LOC_Os01g08760, LOC_Os01g65750, LOC_Os04g51360, LOC_Os04g51009, LOC_Os09g35960, LOC_Os11g44700, LOC_Os07g18290, LOC_Os06g32410, LOC_Os06g41040, LOC_Os04g02100, LOC_Os07g39950, LOC_Os01g34260, LOC_Os05g08850, LOC_Os10g23280, LOC_Os07g20310, LOC_Os12g05270, LOC_Os05g37340, LOC_Os07g08540, LOC_Os02g56090, LOC_Os04g41200, LOC_Os08g24370, LOC_Os08g34820, LOC_Os04g57810, LOC_Os02g10380, LOC_Os06g48790,
LOC_Os08g31210, LOC_Os07g35400, LOC_Os10g13800, LOC_Os01g74310, LOC_Os05g38300, LOC_Os05g05280, LOC_Os02g45920, LOC_Os11g40230, LOC_Os03g10960, LOC_Os09g38500, LOC_Os10g10960, LOC_Os06g21190, LOC_Os01g66360, LOC_Os09g32050, LOC_Os12g02280, LOC_Os12g11730, LOC_Os04g21130, LOC_Os04g56900, LOC_Os03g10290, LOC_Os01g71590, LOC_Os04g22870, LOC_Os06g39550, LOC_Os12g43890, LOC_Os11g39100, LOC_Os10g03270,
LOC_Os02g39384, LOC_Os03g46480, LOC_Os01g54784, LOC_Os03g30800, LOC_Os03g30290, LOC_Os10g01450, LOC_Os02g32270, LOC_Os08g38610, LOC_Os03g30590, LOC_Os11g01869, LOC_Os11g12460, LOC_Os04g51640, LOC_Os06g47690, LOC_Os02g01920, LOC_Os07g25370, LOC_Os07g09860, LOC_Os05g35800, LOC_Os08g43570, LOC_Os12g01940, LOC_Os03g43610, LOC_Os02g06060, LOC_Os04g55790, LOC_Os01g18680, LOC_Os08g13250, LOC_Os02g06570,
LOC_Os06g17500, LOC_Os02g13555, LOC_Os12g25720, LOC_Os03g20390, LOC_Os01g19894, LOC_Os07g16180, LOC_Os05g36130, LOC_Os11g01700, LOC_Os01g68400, LOC_Os03g42440, LOC_Os01g25610, LOC_Os01g50370, LOC_Os12g18170, LOC_Os07g29630, LOC_Os10g28410, LOC_Os08g31520, LOC_Os03g31010, LOC_Os01g63570, LOC_Os05g33290, LOC_Os12g04880, LOC_Os06g29670, LOC_Os06g17070, LOC_Os01g13270, LOC_Os06g31360, LOC_Os12g41670,
LOC_Os03g60400, LOC_Os02g42580, LOC_Os07g49250, LOC_Os07g46420, LOC_Os11g11650, LOC_Os09g35800, ChrSy.fgenesh.gene.6, LOC_Os05g26140, LOC_Os01g43310, LOC_Os05g28060, LOC_Os09g15970, LOC_Os08g02560, LOC_Os05g51119, LOC_Os04g19990, LOC_Os11g07340, LOC_Os12g37730, LOC_Os07g30200, LOC_Os05g18700, LOC_Os04g21430, LOC_Os12g14110, LOC_Os05g32850, LOC_Os02g01880, LOC_Os06g14630, LOC_Os02g56260, LOC_Os02g12939,
LOC_Os07g04220, LOC_Os08g26544, LOC_Os03g52794, LOC_Os01g68230, LOC_Os08g40120, LOC_Os01g08464, LOC_Os05g35560, LOC_Os04g49530, LOC_Os03g23020, LOC_Os04g51800, LOC_Os07g46720, LOC_Os03g18980, LOC_Os08g06270, LOC_Os11g30880, LOC_Os08g05990, LOC_Os08g03380, LOC_Os01g34080, LOC_Os10g06650, LOC_Os11g03180, LOC_Os06g44380, LOC_Os08g10700, LOC_Os03g55200, LOC_Os07g40920, LOC_Os01g35810, LOC_Os07g31910,
LOC_Os12g43400, LOC_Os03g11250, LOC_Os07g37490, LOC_Os02g03690, LOC_Os10g38570, LOC_Os04g21470, LOC_Os05g25960, LOC_Os11g06040, LOC_Os04g29050, LOC_Os11g36940, LOC_Os09g02450, LOC_Os01g25360, LOC_Os04g40080, LOC_Os05g23255, LOC_Os02g49510, LOC_Os10g11400, LOC_Os05g07030, LOC_Os03g56250, LOC_Os06g18750, LOC_Os02g21680, LOC_Os02g15970, LOC_Os08g36060, LOC_Os04g04590, LOC_Os07g05930, LOC_Os06g05670,
LOC_Os07g31360, LOC_Os11g39460, LOC_Os05g23290, LOC_Os02g45140, LOC_Os10g41190, LOC_Os01g42440, LOC_Os05g13530, LOC_Os06g05080, LOC_Os08g17680, LOC_Os06g17130, LOC_Os09g34160, LOC_Os12g11750, LOC_Os01g61550, LOC_Os12g39650, LOC_Os04g07460, LOC_Os03g21170, LOC_Os08g13860, LOC_Os01g40030, LOC_Os04g27820, LOC_Os03g03530, LOC_Os01g05289, LOC_Os12g28640, LOC_Os07g42580, LOC_Os07g08170, LOC_Os02g02030,
LOC_Os01g66710, LOC_Os04g45440, LOC_Os11g36760, LOC_Os01g73880, LOC_Os03g47980, LOC_Os06g02240, LOC_Os06g45600, LOC_Os01g03220, LOC_Os09g17180, LOC_Os09g03690, LOC_Os03g58580, LOC_Os11g34940, LOC_Os03g50780, LOC_Os04g52050, LOC_Os11g31430, LOC_Os04g43050, LOC_Os09g02890, LOC_Os09g13600, LOC_Os10g33420, LOC_Os05g51754, LOC_Os01g60780, LOC_Os03g12790, LOC_Os07g27790, LOC_Os01g49680, LOC_Os11g08225,
LOC_Os04g52980, LOC_Os03g64370, LOC_Os01g61220, LOC_Os12g26350, LOC_Os01g06250, LOC_Os12g30500, LOC_Os06g09830, LOC_Os12g29350, LOC_Os07g45730, LOC_Os04g33060, LOC_Os02g52316, LOC_Os10g08440, LOC_Os11g34360, LOC_Os02g15360, LOC_Os01g01280, LOC_Os11g41350, LOC_Os07g03849, LOC_Os03g08380, LOC_Os04g13860, LOC_Os01g60660, LOC_Os10g34430, LOC_Os08g40210, LOC_Os08g35800, LOC_Os02g04550, LOC_Os06g04510,
LOC_Os05g41730, LOC_Os07g16280, LOC_Os04g45280, ChrSy.fgenesh.gene.24, LOC_Os01g03960, LOC_Os01g39170, LOC_Os05g14710, LOC_Os03g49485, LOC_Os01g43360, LOC_Os10g32910, LOC_Os07g28670, LOC_Os04g30810, LOC_Os08g39650, LOC_Os12g36980, LOC_Os07g24420, LOC_Os05g05610, LOC_Os06g45570, LOC_Os11g04740, LOC_Os01g34110, LOC_Os03g64140, LOC_Os04g58440, LOC_Os04g42784, LOC_Os10g37880, LOC_Os03g02700, LOC_Os10g07430,
LOC_Os02g28250, LOC_Os10g20210, LOC_Os07g08770, LOC_Os10g29220, LOC_Os11g01710, LOC_Os03g01420, LOC_Os07g12510, LOC_Os01g14760, LOC_Os06g15240, LOC_Os12g37600, LOC_Os04g23660, LOC_Os08g26310, LOC_Os05g16680, LOC_Os09g25910, LOC_Os02g05120, LOC_Os10g24850, LOC_Os09g38020, LOC_Os04g30080, LOC_Os04g51050, LOC_Os09g04200, LOC_Os02g57500, LOC_Os04g13450, LOC_Os03g46660, LOC_Os02g19180, LOC_Os12g37450,
LOC_Os02g32380, LOC_Os10g09590, LOC_Os04g59570, LOC_Os05g38870, LOC_Os01g56420, LOC_Os07g31090, LOC_Os02g35620, LOC_Os01g56235, LOC_Os10g08940, LOC_Os11g07470, LOC_Os08g30870, LOC_Os04g40300, LOC_Os11g11930, LOC_Os06g31710, LOC_Os11g09510, LOC_Os03g53920, LOC_Os07g10940, LOC_Os08g38360, LOC_Os04g42880, LOC_Os12g16470, LOC_Os04g24960, LOC_Os06g30650, LOC_Os06g44190, LOC_Os02g57310, LOC_Os04g47190,
LOC_Os05g34660, LOC_Os03g02310, LOC_Os04g33720, LOC_Os04g56610, LOC_Os01g31480, LOC_Os09g22430, LOC_Os07g08150, LOC_Os03g16320, LOC_Os08g31550, LOC_Os01g16280, LOC_Os12g07680, LOC_Os02g45990, LOC_Os01g62740, LOC_Os04g13350, LOC_Os07g34120, LOC_Os10g40550, LOC_Os03g14100, LOC_Os01g06150, LOC_Os05g28430, LOC_Os11g23242, LOC_Os01g13960, LOC_Os04g41020, LOC_Os07g39660, LOC_Os02g35110, LOC_Os06g28720,
LOC_Os12g23110, LOC_Os05g23410, LOC_Os11g20430, LOC_Os02g08180, LOC_Os07g29220, LOC_Os04g39360, LOC_Os06g41520, LOC_Os01g69160, LOC_Os03g47580, LOC_Os09g26170, LOC_Os10g10420, LOC_Os11g48100, LOC_Os05g50840, LOC_Os07g36000, LOC_Os01g32170, LOC_Os01g62945, LOC_Os06g38170, LOC_Os11g12610, LOC_Os10g34180, LOC_Os02g12950, LOC_Os12g11420, LOC_Os01g13080, LOC_Os09g18040, LOC_Os01g39464, LOC_Os12g12300,
LOC_Os10g12300, LOC_Os07g08050, LOC_Os12g02520, LOC_Os02g57210, LOC_Os04g24290, LOC_Os07g42104, LOC_Os10g09990, LOC_Os03g42880, LOC_Os08g26160, LOC_Os02g11130, LOC_Os11g02870, LOC_Os06g28700, LOC_Os06g15760, LOC_Os09g10140, LOC_Os08g03910, LOC_Os06g40680, LOC_Os09g31462, LOC_Os12g39860, LOC_Os11g18760, LOC_Os01g40320, LOC_Os10g18090, LOC_Os08g41660, LOC_Os12g05334, LOC_Os07g30800, LOC_Os10g25770,
LOC_Os10g42280, LOC_Os01g64980, LOC_Os07g41120, LOC_Os11g20689, LOC_Os04g56730, LOC_Os02g33390, LOC_Os02g32710, LOC_Os11g07600, LOC_Os06g40809, LOC_Os02g13300, LOC_Os01g04110, LOC_Os07g16150, LOC_Os03g58920, LOC_Os05g20304, LOC_Os09g38370, LOC_Os09g36030, LOC_Os01g04730, LOC_Os08g07090, LOC_Os07g17320, LOC_Os06g40990, LOC_Os03g45900, LOC_Os10g26730, LOC_Os12g15240, LOC_Os10g01060, LOC_Os04g39060,
LOC_Os12g24130, LOC_Os08g10710, LOC_Os03g48010, ChrUn.fgenesh.gene.61, LOC_Os03g59650, LOC_Os01g42630, LOC_Os01g27890, LOC_Os11g14090, LOC_Os12g43290, LOC_Os04g29350, LOC_Os11g41960, LOC_Os01g05120, LOC_Os06g28960, LOC_Os02g11070, LOC_Os02g09090, LOC_Os01g13620, LOC_Os03g15470, LOC_Os02g37350, LOC_Os06g01410, LOC_Os03g23250, LOC_Os04g52180, LOC_Os11g05930, LOC_Os04g04020, LOC_Os04g05640, LOC_Os10g23980,
LOC_Os05g34600, LOC_Os04g33830, LOC_Os04g22940, LOC_Os02g34960, LOC_Os11g30552, LOC_Os06g43720, LOC_Os01g22150, LOC_Os07g07400, LOC_Os04g55120, LOC_Os06g08380, LOC_Os07g02740, LOC_Os07g36340, LOC_Os02g28690, LOC_Os01g42140, LOC_Os01g70130, LOC_Os01g72410, LOC_Os04g02700, LOC_Os11g47510, LOC_Os08g15370, LOC_Os08g08220, LOC_Os09g35770, LOC_Os02g07800, LOC_Os12g06910, LOC_Os02g38790, LOC_Os03g41380,
LOC_Os12g06110, LOC_Os09g10600, LOC_Os09g30030, LOC_Os07g20840, LOC_Os11g19480, LOC_Os04g05940, LOC_Os12g32630, LOC_Os03g21260, LOC_Os02g52220, LOC_Os11g34480, LOC_Os02g01900, LOC_Os03g60900, LOC_Os05g41270, LOC_Os02g36080, LOC_Os06g42350, LOC_Os10g33770, LOC_Os01g13070, LOC_Os08g13030, LOC_Os07g46100, LOC_Os11g22760, LOC_Os01g35590, LOC_Os01g59770, LOC_Os05g33720, LOC_Os02g40170, LOC_Os07g43820,
LOC_Os05g49470, LOC_Os05g18250, LOC_Os12g32240, LOC_Os02g36560, LOC_Os05g43800, LOC_Os02g37560, LOC_Os03g33380, LOC_Os07g27110, LOC_Os02g14730, LOC_Os07g41800, LOC_Os07g30810, LOC_Os05g18570, LOC_Os01g57340, LOC_Os05g35580, LOC_Os10g08740, LOC_Os06g51390, LOC_Os12g16040, LOC_Os08g32380, LOC_Os01g38960, LOC_Os11g01620, LOC_Os04g22130, LOC_Os07g44790, LOC_Os03g57690, LOC_Os03g64150, LOC_Os06g05950,
LOC_Os12g12750, LOC_Os05g02400, LOC_Os01g70290, LOC_Os06g07896, LOC_Os12g09390, LOC_Os02g11740, LOC_Os06g12840, LOC_Os06g03770, LOC_Os08g37800, LOC_Os11g38630, LOC_Os03g17920, LOC_Os08g33700, LOC_Os01g53870, LOC_Os04g34160, LOC_Os12g01030, LOC_Os09g04560, LOC_Os03g22570, LOC_Os07g31630, LOC_Os02g39750, LOC_Os01g51390, LOC_Os04g55899, LOC_Os02g12330, LOC_Os12g26190, LOC_Os03g59850, LOC_Os06g04960,
LOC_Os11g01520, LOC_Os05g11780, LOC_Os11g14940, LOC_Os04g53380, LOC_Os05g24000, LOC_Os07g37970, LOC_Os02g38220, LOC_Os11g41820, LOC_Os01g10040, LOC_Os05g19880, LOC_Os08g14560, LOC_Os02g49780, LOC_Os01g40240, LOC_Os05g27900, LOC_Os11g32790, LOC_Os06g37880, LOC_Os07g08340, LOC_Os11g47130, LOC_Os08g15230, LOC_Os02g13740, LOC_Os06g49260, LOC_Os05g22930, LOC_Os11g32820, LOC_Os09g32290, LOC_Os10g26700,
LOC_Os01g09430, LOC_Os03g32010, LOC_Os02g19850, LOC_Os03g05490, LOC_Os06g39500, LOC_Os01g28920, LOC_Os12g13180, LOC_Os11g34590, LOC_Os03g42799, LOC_Os08g44380, LOC_Os03g43140, LOC_Os10g09150, LOC_Os08g08205, LOC_Os06g09860, LOC_Os12g31380, LOC_Os11g36900, LOC_Os05g46750, LOC_Os05g43170, LOC_Os06g19650, LOC_Os12g40390, LOC_Os02g01480, LOC_Os06g48230, LOC_Os11g22090, LOC_Os05g19940, LOC_Os10g08400,
LOC_Os11g27560, LOC_Os02g25760, LOC_Os04g45821, LOC_Os10g24680, LOC_Os05g10625, LOC_Os01g52970, LOC_Os06g35450, LOC_Os06g19480, LOC_Os08g07640, LOC_Os08g41430, LOC_Os06g40210, LOC_Os11g10410, LOC_Os03g45410, LOC_Os06g22140, LOC_Os08g15430, LOC_Os07g14470, LOC_Os08g44490, LOC_Os12g38650, LOC_Os07g09430, LOC_Os08g40810, LOC_Os03g47480, LOC_Os03g03470, LOC_Os09g20350, LOC_Os07g36465, LOC_Os03g29244,
LOC_Os01g14840, LOC_Os05g34710, LOC_Os02g06460, LOC_Os02g48680, LOC_Os11g24310, LOC_Os03g21830, LOC_Os07g38670, LOC_Os04g10230, LOC_Os03g41419, LOC_Os03g10770, LOC_Os09g15980, LOC_Os03g24610, LOC_Os08g22018, LOC_Os07g49130, LOC_Os03g51700, LOC_Os09g36870, LOC_Os07g49110, LOC_Os07g17040, LOC_Os07g06240, LOC_Os08g06630, LOC_Os12g09850, LOC_Os10g05550, LOC_Os05g31530, LOC_Os05g05040, LOC_Os03g01170,
LOC_Os06g19380, LOC_Os06g43850, LOC_Os05g37510, LOC_Os01g09220, LOC_Os11g08670, LOC_Os01g54890, LOC_Os02g27760, LOC_Os03g46440, LOC_Os04g24720, LOC_Os09g27180, LOC_Os04g47270, LOC_Os04g08034, LOC_Os09g10290, LOC_Os05g26220, LOC_Os09g03680, LOC_Os11g25410, LOC_Os01g57450, LOC_Os06g47850, LOC_Os09g40010, LOC_Os04g23210, LOC_Os02g38920, LOC_Os06g06600, LOC_Os10g09750, LOC_Os03g16824, LOC_Os07g08330,
LOC_Os09g31031, LOC_Os07g19550, LOC_Os01g29590, LOC_Os09g06650, LOC_Os07g45860, LOC_Os10g25220, LOC_Os01g65760, LOC_Os12g11610, LOC_Os10g31110, LOC_Os08g08110, LOC_Os01g11920, LOC_Os11g42050, LOC_Os07g44700, LOC_Os04g39610, LOC_Os09g40050, LOC_Os04g01460, LOC_Os06g30460, LOC_Os01g49060, LOC_Os01g65730, LOC_Os05g11640, LOC_Os09g33740, LOC_Os01g62360, LOC_Os10g41440, LOC_Os09g04250, LOC_Os01g71624,
LOC_Os04g44290, LOC_Os01g01760, LOC_Os08g13090, LOC_Os09g29800, LOC_Os04g21110, LOC_Os08g05460, LOC_Os02g34700, LOC_Os11g14240, LOC_Os10g16890, LOC_Os05g49660, LOC_Os06g35740, LOC_Os12g15480, LOC_Os09g25110, LOC_Os01g18500, LOC_Os04g35860, LOC_Os12g43610, LOC_Os02g35315, LOC_Os04g46010, LOC_Os07g12220, LOC_Os03g58160, LOC_Os12g34980, LOC_Os07g49050, LOC_Os08g03620, LOC_Os10g23320, LOC_Os07g40800
